UMP biosynthesis via salvage pathway in Ignatzschineria indica

Class: Pyrimidine metabolism. Proteins placed by automatic annotation (unreviewed entries).

Sub-pathway: UMP from uracil
Step 1 of 1: uracil phosphoribosyltransferase (EC 2.4.2.9). Genes: upp (DC082_03650, A0A2U2ANA2)
  UMP + diphosphate = 5-phospho-alpha-D-ribose 1-diphosphate + uracil [RHEA:13017]
